Organism: Mannheimia pernigra. Proteins placed by automatic annotation (unreviewed entries).

Sub-pathway: CTP from cytidine
Step 1 of 3: uridine/cytidine kinase (EC 2.7.1.48). Genes: udk (HV559_08745, A0A7H8UU57)
  uridine + ATP = UMP + ADP + H(+) [RHEA:16825]
  cytidine + ATP = CMP + ADP + H(+) [RHEA:24674]

Pathway: CTP biosynthesis via salvage pathway (pyrimidine metabolism) in Mannheimia pernigra.
